FMN biosynthesis in Metabacillus lacus

Class: Cofactor biosynthesis. Proteins placed by automatic annotation (unreviewed entries).

Sub-pathway: FMN from riboflavin (ATP route)
Step 1 of 1: riboflavin kinase (EC 2.7.1.26); FAD synthase (EC 2.7.7.2). Genes: ribF (GJU40_00455, A0A7X2IVM9)
  riboflavin + ATP = FMN + ADP + H(+) [RHEA:14357]
  FMN + ATP + H(+) = FAD + diphosphate [RHEA:17237]
